A KEGG organism pathway
Organism: Candidatus Fermentithermobacillus carboniphilus (Prokaryotes > Bacteria > other Bacillota > Fermentithermobacillus)
Projected from a reference pathway through KEGG orthologs, so not all of it need apply to this organism.
Only part of this genome's gene assignments is listed here.

Reaction sequence 1 (genes listed for only part of it):
1. Propanoyl-CoA => (S)-Methylmalonyl-CoA. Reaction R01859.
2. (S)-Methylmalonyl-CoA => (R)-Methylmalonyl-CoA. (R)-Methylmalonyl-CoA <=> (S)-Methylmalonyl-CoA (R02765, EC 5.1.99.1). Catalysed by methylmalonyl-CoA/ethylmalonyl-CoA epimerase: mce (IMF26_10915).
3. (R)-Methylmalonyl-CoA <=> Succinyl-CoA (R00833, EC 5.4.99.2). Catalysed by methylmalonyl-CoA mutase, N-terminal domain: IMF26_10910; methylmalonyl-CoA mutase, C-terminal domain: IMF26_08630.

Further reactions:
* Acetyl-CoA => Acetoacetyl-CoA. 2 Acetyl-CoA <=> CoA + Acetoacetyl-CoA (R00238, EC 2.3.1.9). Catalysed by acetyl-CoA C-acetyltransferase: IMF26_10520.
* (2S)-Ethylmalonyl-CoA <=> (2R)-Ethylmalonyl-CoA (R09979, EC 5.1.99.1). Catalysed by methylmalonyl-CoA/ethylmalonyl-CoA epimerase: mce.
* Glyoxylate + L-Glutamate => 2-Oxoglutarate + Glycine. Glycine + 2-Oxoglutarate <=> Glyoxylate + L-Glutamate (R00372, EC 2.6.1.44). Catalysed by alanine-glyoxylate transaminase / serine-glyoxylate transaminase / serine-pyruvate transaminase: IMF26_03145.
* Glyoxylate => Glycine. L-Alanine + Glyoxylate <=> Pyruvate + Glycine (R00369, EC 2.6.1.44). Catalysed by alanine-glyoxylate transaminase / serine-glyoxylate transaminase / serine-pyruvate transaminase: IMF26_03145.
* L-Serine + Glyoxylate <=> Hydroxypyruvate + Glycine (R00588, EC 2.6.1.45). Catalysed by alanine-glyoxylate transaminase / serine-glyoxylate transaminase / serine-pyruvate transaminase: IMF26_03145.
* Glycine => Ammonia. Glycine + Tetrahydrofolate + NAD+ <=> 5,10-Methylenetetrahydrofolate + Ammonia + CO2 + NADH + H+ (R01221, EC 1.4.1.27). Catalysed by glycine cleavage system P protein (glycine dehydrogenase) subunit 1: gcvPA (IMF26_02420), gcvPA (IMF26_04225); glycine cleavage system P protein (glycine dehydrogenase) subunit 2: gcvPB (IMF26_02415), gcvPB (IMF26_04230); dihydrolipoyl dehydrogenase: lpdA (IMF26_02395); glycine cleavage system T protein (aminomethyltransferase): gcvT (IMF26_02430); glycine cleavage system H protein: gcvH (IMF26_02425).
* L-Glutamate => L-Glutamine. ATP + L-Glutamate + Ammonia <=> ADP + Orthophosphate + L-Glutamine (R00253, EC 6.3.1.2). Catalysed by glutamine synthetase: glnA (IMF26_00560).

Name of this pathway: Glyoxylate and dicarboxylate metabolism - Candidatus Fermentithermobacillus carboniphilus
KEGG pathway fcz00630
Class: Metabolism > Carbohydrate metabolism

Modules complete in this genome:
* Glycine cleavage system (M00621)
